L-phenylalanine biosynthesis in Azotobacter chroococcum NCIMB 8003

Class: Amino-acid biosynthesis. Proteins placed by automatic annotation (unreviewed entries).

Sub-pathway: phenylpyruvate from prephenate
Step 1 of 1: prephenate dehydratase (EC 4.2.1.51); chorismate mutase (EC 5.4.99.5). Genes: pheA (Achr_26960, A0A0C4WUJ1)
  prephenate + H(+) = 3-phenylpyruvate + CO2 + H2O [RHEA:21648]
  chorismate = prephenate [RHEA:13897]
